# Fructose and mannose metabolism - Catenulispora acidiphila
KEGG pathway cai00051
Organism: Catenulispora acidiphila (Prokaryotes > Bacteria > Actinomycetota > Catenulispora)
Derived from the reference map by orthology, which does not show that the pathway is active here.
Class: Metabolism > Carbohydrate metabolism

[GDP-Man biosynthesis, Fru-6P => GDP-Man (module M01000, complete in this genome)]
Step 1: D-Fructose 6-phosphate <=> D-Mannose 6-phosphate. D-Mannose 6-phosphate <=> D-Fructose 6-phosphate (R00772, EC 5.3.1.8). Catalysed by mannose-6-phosphate isomerase: Caci_2248.
Step 2: D-Mannose 6-phosphate <=> D-Mannose 1-phosphate (R01818, EC 5.4.2.8). Catalysed by phosphomannomutase: Caci_0803, Caci_7604.
Step 3: D-Mannose 1-phosphate => GDP-mannose. GTP + D-Mannose 1-phosphate <=> Diphosphate + GDP-mannose (R00885, EC 2.7.7.13). Catalysed by mannose-1-phosphate guanylyltransferase: Caci_7616; mannose-1-phosphate guanylyltransferase: Caci_4590.

[Further reactions]
D-Fructose => D-Fructose 6-phosphate. ATP + D-Fructose <=> ADP + D-Fructose 6-phosphate (R00760, EC 2.7.1.4). Catalysed by fructokinase: Caci_5753.
D-Fructose 6-phosphate => D-Fructose 1,6-bisphosphate. ATP + D-Fructose 6-phosphate <=> ADP + D-Fructose 1,6-bisphosphate (R00756, EC 2.7.1.11). Catalysed by 6-phosphofructokinase 1: Caci_0974; ATP-dependent phosphofructokinase / diphosphate-dependent phosphofructokinase: Caci_6053.
D-Fructose 1,6-bisphosphate => D-Fructose 6-phosphate. D-Fructose 1,6-bisphosphate + H2O <=> D-Fructose 6-phosphate + Orthophosphate (R00762, EC 3.1.3.11). Catalysed by fructose-1,6-bisphosphatase II: Caci_8277.
D-Fructose 6-phosphate <=> D-Fructose 1,6-bisphosphate. Diphosphate + D-Fructose 6-phosphate <=> Orthophosphate + D-Fructose 1,6-bisphosphate (R00764, EC 2.7.1.90). Catalysed by ATP-dependent phosphofructokinase / diphosphate-dependent phosphofructokinase: Caci_6053.
D-Fructose 1,6-bisphosphate <=> D-Glyceraldehyde 3-phosphate. D-Fructose 1,6-bisphosphate <=> Glycerone phosphate + D-Glyceraldehyde 3-phosphate (R01068, EC 4.1.2.13). Catalysed by fructose-bisphosphate aldolase, class II: Caci_5906, Caci_8387.
D-Glyceraldehyde 3-phosphate <=> Glycerone phosphate (R01015, EC 5.3.1.1). Catalysed by triosephosphate isomerase (TIM): Caci_5606.
D-Fructose 1-phosphate <=> Glycerone phosphate + D-Glyceraldehyde (R02568, EC 4.1.2.13). Catalysed by fructose-bisphosphate aldolase, class II: Caci_5906, Caci_8387.
D-Fructose 1-phosphate => D-Fructose 1,6-bisphosphate. ATP + D-Fructose 1-phosphate <=> ADP + D-Fructose 1,6-bisphosphate (R13203, EC 2.7.1.56). Catalysed by 1-phosphofructokinase: Caci_5272.
L-Rhamnose <=> L-Rhamnulose (R02437, EC 5.3.1.14). Catalysed by L-rhamnose isomerase / sugar isomerase: Caci_6712.
L-Rhamnulose => L-Rhamnulose 1-phosphate. ATP + L-Rhamnulose <=> ADP + L-Rhamnulose 1-phosphate (R03014, EC 2.7.1.5). Catalysed by rhamnulokinase: Caci_6710.
D-Sorbitol <=> D-Fructose. D-Sorbitol + NAD+ <=> D-Fructose + NADH + H+ (R00875, EC 1.1.1.14). Catalysed by L-iditol 2-dehydrogenase: Caci_5268.
alpha-D-Glucose <=> D-Fructose (R00878, EC 5.3.1.5). Catalysed by xylose isomerase: Caci_6687.
D-Sorbitol => alpha-D-Glucose. D-Sorbitol + Oxygen <=> alpha-D-Glucose + Hydrogen peroxide (R11620, EC 1.1.3.41). Catalysed by alditol oxidase: Caci_1977.
L-Fuconate => 2-Dehydro-3-deoxy-L-fuconate. L-Fuconate <=> 2-Dehydro-3-deoxy-L-fuconate + H2O (R03688, EC 4.2.1.68). Catalysed by L-fuconate dehydratase: Caci_4921.
Mannitol => D-Mannitol 1-phosphate. Protein N(pi)-phospho-L-histidine + Mannitol <=> Protein histidine + D-Mannitol 1-phosphate (R02704, EC 2.7.1.197). Catalysed by mannitol PTS system EIIA component: Caci_5269; mannitol PTS system EIICBA or EIICB component: Caci_5271.

[Modules complete in this genome]
GDP-Man biosynthesis, Fru-6P => GDP-Man (M01000)
